A KEGG organism pathway
Organism: Rossellomorea marisflavi (Prokaryotes > Bacteria > Bacilli > Rossellomorea)
Derived from the reference map by orthology, which does not show that the pathway is active here.

Reaction sequence 1 (genes listed for only part of it)
1. D-Glucose 1-phosphate => UDP-glucose. UTP + D-Glucose 1-phosphate <=> Diphosphate + UDP-glucose (R00289, EC 2.7.7.9). Catalysed by UTP--glucose-1-phosphate uridylyltransferase: galU (D5E69_19630).
2. UDP-glucose => Amylose. Reaction R00292. No gene is listed for this step.
3. From the substrate of step 1: D-Glucose 1-phosphate => ADP-glucose. ATP + D-Glucose 1-phosphate <=> Diphosphate + ADP-glucose (R00948, EC 2.7.7.27). Catalysed by glucose-1-phosphate adenylyltransferase: D5E69_17050, D5E69_17055.
4. ADP-glucose => Amylose. ADP-glucose + Amylose <=> ADP + Amylose (R02421, EC 2.4.1.21). Catalysed by starch synthase: glgA (D5E69_17045).
5. Amylose <=> Starch (R02110, EC 2.4.1.18). Catalysed by 1,4-alpha-glucan branching enzyme: glgB (D5E69_17060).

Reaction sequence 2
1. Starch => D-Glucose 1-phosphate. Starch + Orthophosphate <=> Amylose + D-Glucose 1-phosphate (R02111, EC 2.4.1.1). Catalysed by glycogen phosphorylase: glgP (D5E69_17040); pullulanase: pulA (D5E69_16700).
2. D-Glucose 1-phosphate <=> D-Glucose 6-phosphate (R08639, EC 5.4.2.2). Catalysed by phosphoglucomutase: D5E69_07860.

Further reactions
- D-Glucose => D-Glucose 6-phosphate. ATP + D-Glucose <=> ADP + D-Glucose 6-phosphate (R00299, EC 2.7.1.2). Catalysed by glucokinase: D5E69_01820, D5E69_14800, D5E69_20635.
- beta-D-Glucose 1-phosphate <=> D-Glucose 6-phosphate (R11310, EC 5.4.2.6). Catalysed by beta-phosphoglucomutase: pgmB (D5E69_21385).
- D-Glucose 6-phosphate <=> D-Fructose 6-phosphate (R00771, EC 5.3.1.9). Catalysed by glucose-6-phosphate isomerase: D5E69_17350.
- alpha,alpha'-Trehalose 6-phosphate => D-Glucose + D-Glucose 6-phosphate. H2O + alpha,alpha'-Trehalose 6-phosphate <=> D-Glucose + D-Glucose 6-phosphate (R00837, EC 3.2.1.122, 3.2.1.93). Catalysed by trehalose-6-phosphate hydrolase: treC (D5E69_20435); maltose-6'-phosphate glucosidase: D5E69_21710.
- alpha,alpha-Trehalose => alpha,alpha'-Trehalose 6-phosphate. alpha,alpha-Trehalose + Protein N(pi)-phospho-L-histidine <=> alpha,alpha'-Trehalose 6-phosphate + Protein histidine (R02780, EC 2.7.1.201). Catalysed by sugar PTS system EIIA component: D5E69_13000; trehalose PTS system EIIBC or EIIBCA component: treP (D5E69_20430).
- Cellobiose => 6-Phospho-beta-D-glucosyl-(1,4)-D-glucose. Protein N(pi)-phospho-L-histidine + Cellobiose <=> Protein histidine + 6-Phospho-beta-D-glucosyl-(1,4)-D-glucose (R11172, EC 2.7.1.205). Catalysed by cellobiose PTS system EIIA component: D5E69_07075, celC (D5E69_19700); cellobiose PTS system EIIB component: D5E69_07085, D5E69_19710; cellobiose PTS system EIIC component: D5E69_07090, celB (D5E69_19705).
- 6-Phospho-beta-D-glucosyl-(1,4)-D-glucose => D-Glucose 6-phosphate + D-Glucose. 6-Phospho-beta-D-glucosyl-(1,4)-D-glucose + H2O <=> D-Glucose + D-Glucose 6-phosphate (R00839, EC 3.2.1.86). Catalysed by 6-phospho-beta-glucosidase: D5E69_07100; 6-phospho-beta-glucosidase: D5E69_19695, D5E69_20105, ascB (D5E69_21765), ascB (D5E69_22110), D5E69_22295.
- Starch <=> Dextrin + Maltose (R02112, EC 3.2.1.133). Catalysed by cyclomaltodextrinase / maltogenic alpha-amylase / neopullulanase: D5E69_08455.
- Maltose => D-Glucose. Maltose + H2O <=> 2 D-Glucose (R00028, EC 3.2.1.20). Catalysed by alpha-glucosidase: D5E69_15150.
- Maltose => Maltose 6'-phosphate. Protein N(pi)-phospho-L-histidine + Maltose <=> Protein histidine + Maltose 6'-phosphate (R04111, EC 2.7.1.208). Catalysed by sugar PTS system EIIA component: D5E69_13000; maltose/glucose PTS system EIICB component: D5E69_21715; maltose PTS system EIICB or EIICBA component: D5E69_03345.
- Maltose 6'-phosphate => D-Glucose + D-Glucose 6-phosphate. H2O + Maltose 6'-phosphate <=> D-Glucose + D-Glucose 6-phosphate (R00838, EC 3.2.1.122). Catalysed by maltose-6'-phosphate glucosidase: D5E69_21710.
- Maltose 6'-phosphate => Maltose. Maltose 6'-phosphate + H2O <=> Maltose + Orthophosphate (R10486, EC 3.1.3.90). Catalysed by maltose 6'-phosphate phosphatase: D5E69_03340.
- Cyclomaltodextrin => Maltodextrin. Cyclomaltodextrin + H2O <=> Maltodextrin (R03122, EC 3.2.1.54). Catalysed by cyclomaltodextrinase / maltogenic alpha-amylase / neopullulanase: D5E69_08455.
- Maltodextrin => Maltose. Maltodextrin + H2O <=> Maltose (R11262, EC 3.2.1.133). Catalysed by cyclomaltodextrinase / maltogenic alpha-amylase / neopullulanase: D5E69_08455.
- Sucrose => D-Glucose + D-Fructose. Sucrose + H2O <=> D-Fructose + D-Glucose (R00801, EC 3.2.1.20, 3.2.1.26). Catalysed by alpha-glucosidase: D5E69_15150; beta-fructofuranosidase: D5E69_03940, D5E69_03945, D5E69_06735, D5E69_22855.
- D-Fructose => D-Fructose 6-phosphate. ATP + D-Fructose <=> ADP + D-Fructose 6-phosphate (R00760, EC 2.7.1.4). Catalysed by fructokinase: D5E69_01245.
- Sucrose => Sucrose 6-phosphate. Sucrose + Protein N(pi)-phospho-L-histidine <=> Sucrose 6-phosphate + Protein histidine (R00811, EC 2.7.1.211). Catalysed by sucrose PTS system EIIBCA or EIIBC component: D5E69_06730, D5E69_22850.
- Sucrose 6-phosphate => D-Fructose + D-Glucose 6-phosphate. Sucrose 6-phosphate + H2O <=> D-Fructose + D-Glucose 6-phosphate (R03921, EC 3.2.1.26). Catalysed by beta-fructofuranosidase: D5E69_03940, D5E69_03945, D5E69_06735, D5E69_22855.
- Sucrose => Levan + D-Glucose. D-Glucose + Levan <=> Sucrose + Levan (R05140, EC 2.4.1.10). Catalysed by levansucrase: D5E69_21855.
- Levan <=> Levanbiose (R11311, EC 3.2.1.65). Catalysed by levanase: D5E69_21850.

The pathway described above: Starch and sucrose metabolism - Rossellomorea marisflavi
KEGG pathway rmf00500
Class: Metabolism > Carbohydrate metabolism

Modules complete in this genome
- Glycogen biosynthesis, glucose-1P => glycogen/starch (M00854)
